Glycine biosynthesis in Bacillus thuringiensis

Class: Amino-acid biosynthesis. Proteins placed by automatic annotation (unreviewed entries).

Sub-pathway: glycine from L-serine
Step 1 of 1: glycine hydroxymethyltransferase (EC 2.1.2.1). Genes: glyA (CAB88_27650, A0A1W6WVR4)
  (6R)-5,10-methylene-5,6,7,8-tetrahydrofolate + glycine + H2O = (6S)-5,6,7,8-tetrahydrofolate + L-serine [RHEA:15481]
